Organism: Zea mays Il14H
Source: MaizeGDB_E2P2_Il14H E2P2 pathway table (computationally predicted pathway/genome database)

Reaction steps:
1. H2O + thiamine => H+ + 5-(2-hydroxyethyl)-4-methylthiazole + 4-amino-2-methyl-5-pyrimidinemethanol (EC 3.5.99.2)
   enzyme: aminopyrimidine aminohydrolase, encoded by Zm00028ab039260, Zm00028ab180750, Zm00028ab406230
2. ATP + 5-(2-hydroxyethyl)-4-methylthiazole => H+ + ADP + 4-methyl-5-(2-phosphooxyethyl)thiazole (EC 2.7.1.50)
   enzyme: hydroxyethylthiazole kinase, encoded by Zm00028ab350150
3. 4-methyl-5-(2-phosphooxyethyl)thiazole + 4-amino-2-methyl-5-(diphosphooxymethyl)pyrimidine + H+ => thiamine phosphate + diphosphate (EC 2.5.1.3)
   enzyme: thiamine phosphate synthase, encoded by Zm00028ab141870, Zm00028ab241280, Zm00028ab271530, Zm00028ab397240
4. thiamine phosphate + H2O => thiamine + phosphate (EC 3.1.3.100)
   enzyme: thiamine phosphate phosphatase, encoded by Zm00028ab165870, Zm00028ab367350
5. thiamine + ATP => H+ + thiamine diphosphate + AMP (EC 2.7.6.2)
   enzyme: thiamine diphosphokinase, encoded by Zm00028ab134640, Zm00028ab145610, Zm00028ab293220, Zm00028ab317870
6. ATP + 4-amino-2-methyl-5-pyrimidinemethanol => H+ + ADP + 4-amino-2-methyl-5-(phosphooxymethyl)pyrimidine (EC 2.7.1.49)
   no enzyme is linked to this step in the database
   follows step 1
7. 4-amino-2-methyl-5-(phosphooxymethyl)pyrimidine + ATP => 4-amino-2-methyl-5-(diphosphooxymethyl)pyrimidine + ADP (EC 2.7.4.7)
   no enzyme is linked to this step in the database

Genes (14): Zm00028ab039260, Zm00028ab180750, Zm00028ab406230, Zm00028ab350150, Zm00028ab141870, Zm00028ab241280, Zm00028ab271530, Zm00028ab397240, Zm00028ab165870, Zm00028ab367350, Zm00028ab134640, Zm00028ab145610, Zm00028ab293220, Zm00028ab317870

The pathway described above is: thiamine salvage IV (yeast)

Identifier: PWY-7356
Synonyms: thiamin salvage IV (yeast)
Pathway class: Thiamine Diphosphate Salvage
Evidence in the reference record: computational
